Organism: Photobacterium sanctipauli. Proteins placed by automatic annotation (unreviewed entries).

Member: D-alanine--D-alanine ligase (EC 6.3.2.4). Genes: ddl (C9I98_18060, A0A2T3NP07), ddl (C9I98_09260, A0A2T3NVF1)
  2 D-alanine + ATP = D-alanyl-D-alanine + ADP + phosphate + H(+) [RHEA:11224]
Member: UDP-N-acetylmuramate dehydrogenase (EC 1.3.1.98). Genes: murB (C9I98_23310, A0A2T3ND06)
  UDP-N-acetyl-alpha-D-muramate + NADP(+) = UDP-N-acetyl-3-O-(1-carboxyvinyl)-alpha-D-glucosamine + NADPH + H(+) [RHEA:12248]
Member: glutamate racemase (EC 5.1.1.3). Genes: murI (C9I98_22840, A0A2T3NEZ5)
  L-glutamate = D-glutamate [RHEA:12813]
Member: UDP-N-acetylmuramoyl-L-alanine--D-glutamate ligase (EC 6.3.2.9). Genes: murD (C9I98_15565, A0A2T3NQF8)
  UDP-N-acetyl-alpha-D-muramoyl-L-alanine + D-glutamate + ATP = UDP-N-acetyl-alpha-D-muramoyl-L-alanyl-D-glutamate + ADP + phosphate + H(+) [RHEA:16429]
Member: UDP-N-acetylglucosamine 1-carboxyvinyltransferase (EC 2.5.1.7). Genes: murA (C9I98_15445, A0A2T3NQI3)
  phosphoenolpyruvate + UDP-N-acetyl-alpha-D-glucosamine = UDP-N-acetyl-3-O-(1-carboxyvinyl)-alpha-D-glucosamine + phosphate [RHEA:18681]
Member: UDP-N-acetylmuramate--L-alanine ligase (EC 6.3.2.8). Genes: murC (C9I98_15580, A0A2T3NQE8)
  UDP-N-acetyl-alpha-D-muramate + L-alanine + ATP = UDP-N-acetyl-alpha-D-muramoyl-L-alanine + ADP + phosphate + H(+) [RHEA:23372]
Member: UDP-N-acetylmuramoyl-L-alanyl-D-glutamate--2,6-diaminopimelate ligase (EC 6.3.2.13). Genes: murE (C9I98_15550, A0A2T3NQK3)
  UDP-N-acetyl-alpha-D-muramoyl-L-alanyl-D-glutamate + meso-2,6-diaminopimelate + ATP = UDP-N-acetyl-alpha-D-muramoyl-L-alanyl-gamma-D-glutamyl-meso-2,6-diaminopimelate + ADP + phosphate + H(+) [RHEA:23676]
Member: peptidoglycan glycosyltransferase (EC 2.4.99.28). Genes: mrdB (C9I98_25665, A0A2T3N928), ftsW (C9I98_15570, A0A2T3NQI1), mrcB (C9I98_15830, A0A2T3NQY8), C9I98_12745 (A0A2T3NSH6), mrdB (C9I98_08885, A0A2T3NV98), mrcB (C9I98_01225, A0A2T3P060)
  [GlcNAc-(1->4)-Mur2Ac(oyl-L-Ala-gamma-D-Glu-L-Lys-D-Ala-D-Ala)](n)-di-trans,octa-cis-undecaprenyl diphosphate + beta-D-GlcNAc-(1->4)-Mur2Ac(oyl-L-Ala-gamma-D-Glu-L-Lys-D-Ala-D-Ala)-di-trans,octa-cis-undecaprenyl diphosphate = [GlcNAc-(1->4)-Mur2Ac(oyl-L-Ala-gamma-D-Glu-L-Lys-D-Ala-D-Ala)](n+1)-di-trans,octa-cis-undecaprenyl diphosphate + di-trans,octa-cis-undecaprenyl diphosphate + H(+) [RHEA:23708]
Member: UDP-N-acetylmuramoyl-tripeptide--D-alanyl-D-alanine ligase (EC 6.3.2.10). Genes: murF (C9I98_15555, A0A2T3NQI2)
  D-alanyl-D-alanine + UDP-N-acetyl-alpha-D-muramoyl-L-alanyl-gamma-D-glutamyl-meso-2,6-diaminopimelate + ATP = UDP-N-acetyl-alpha-D-muramoyl-L-alanyl-gamma-D-glutamyl-meso-2,6-diaminopimeloyl-D-alanyl-D-alanine + ADP + phosphate + H(+) [RHEA:28374]
Member: phospho-N-acetylmuramoyl-pentapeptide-transferase (EC 2.7.8.13). Genes: mraY (C9I98_15560, A0A2T3NQG1)
  UDP-N-acetyl-alpha-D-muramoyl-L-alanyl-gamma-D-glutamyl-meso-2,6-diaminopimeloyl-D-alanyl-D-alanine + di-trans,octa-cis-undecaprenyl phosphate = di-trans,octa-cis-undecaprenyl diphospho-N-acetyl-alpha-D-muramoyl-L-alanyl-D-glutamyl-meso-2,6-diaminopimeloyl-D-alanyl-D-alanine + UMP [RHEA:28386]
Member: undecaprenyldiphospho-muramoylpentapeptide beta-N-acetylglucosaminyltransferase (EC 2.4.1.227). Genes: murG (C9I98_15575, A0A2T3NQJ5)
  di-trans,octa-cis-undecaprenyl diphospho-N-acetyl-alpha-D-muramoyl-L-alanyl-D-glutamyl-meso-2,6-diaminopimeloyl-D-alanyl-D-alanine + UDP-N-acetyl-alpha-D-glucosamine = di-trans,octa-cis-undecaprenyl diphospho-[N-acetyl-alpha-D-glucosaminyl-(1->4)]-N-acetyl-alpha-D-muramoyl-L-alanyl-D-glutamyl-meso-2,6-diaminopimeloyl-D-alanyl-D-alanine + UDP + H(+) [RHEA:31227]
Other members. Genes: mrdA (C9I98_25660, A0A2T3N8V6), C9I98_25675 (A0A2T3N8V9), C9I98_17840 (A0A2T3NPR1), ftsI (C9I98_15545, A0A2T3NQD6), mviN (C9I98_14065, A0A2T3NS26), C9I98_10740 (A0A2T3NUF5), C9I98_10735 (A0A2T3NUL5), C9I98_08500 (A0A2T3NV25), C9I98_08525 (A0A2T3NVQ9), C9I98_04280 (A0A2T3NY13)

Pathway: peptidoglycan biosynthesis (cell wall biogenesis) in Photobacterium sanctipauli.
